Glycerophospholipid metabolism in Amycolatopsis alba DSM 44262

Class: Membrane lipid metabolism. Proteins placed by automatic annotation (unreviewed entries).

Member: glycerol-3-phosphate dehydrogenase [NAD(P)(+)] (EC 1.1.1.94); glycerol-3-phosphate dehydrogenase (NAD(+)) (EC 1.1.1.8). Genes: gpsA (CFP75_33420, A0A229RDN3)
  sn-glycerol 3-phosphate + NAD(+) = dihydroxyacetone phosphate + NADH + H(+) [RHEA:11092]
  sn-glycerol 3-phosphate + NADP(+) = dihydroxyacetone phosphate + NADPH + H(+) [RHEA:11096]
